UMP biosynthesis via salvage pathway in Micromonospora orduensis

Class: Pyrimidine metabolism. Proteins placed by automatic annotation (unreviewed entries).

Sub-pathway: UMP from uracil
Step 1 of 1: uracil phosphoribosyltransferase (EC 2.4.2.9). Genes: FHG89_15235 (A0A5C4QSR6)
  UMP + diphosphate = 5-phospho-alpha-D-ribose 1-diphosphate + uracil [RHEA:13017]
